# Protein homeostasis > ubiquitin-proteasome system > ubiquitin-fold protein conjugation > MUB conjugation > ubiquitin-fold protein (MUB)

Organism: Phyllostachys edulis
Source: MapMan bin assignment (PLAZA 5.0)

Genes assigned to this bin (12):
- PH02Gene01012
- PH02Gene06468
- PH02Gene08585
- PH02Gene08707
- PH02Gene10001
- PH02Gene16067
- PH02Gene20838
- PH02Gene35958
- PH02Gene37490
- PH02Gene38909
- PH02Gene45087
- PH02Gene46966

Identifier: 19.2.2.5.1
Parent bin: Protein homeostasis > ubiquitin-proteasome system > ubiquitin-fold protein conjugation > MUB conjugation
